Pathway: Pentose phosphate pathway - Methyloversatilis sp. RAC08
KEGG pathway metr00030
Organism: Methyloversatilis sp. RAC08 (Prokaryotes > Bacteria > Betaproteobacteria > Methyloversatilis)
The steps and any description are KEGG's general ones. This genome's genes are matched to them by orthology.
Class: Metabolism > Carbohydrate metabolism

Pentose phosphate pathway, non-oxidative phase, fructose-6P => ribose-5P (module M00007, complete in this genome)
(1) D-Fructose 6-phosphate + D-Glyceraldehyde 3-phosphate <=> D-Erythrose 4-phosphate + D-Xylulose 5-phosphate (R01067, EC 2.2.1.1). Catalysed by transketolase: tkt (BSY238_1261).
(2) D-Erythrose 4-phosphate + D-Fructose 6-phosphate <=> Sedoheptulose 7-phosphate + D-Glyceraldehyde 3-phosphate. Sedoheptulose 7-phosphate + D-Glyceraldehyde 3-phosphate <=> D-Erythrose 4-phosphate + D-Fructose 6-phosphate (R08575, EC 2.2.1.2). Catalysed by transaldolase: BSY238_386.
(3) Sedoheptulose 7-phosphate + D-Glyceraldehyde 3-phosphate <=> D-Ribose 5-phosphate + D-Xylulose 5-phosphate (R01641, EC 2.2.1.1). Catalysed by transketolase: tkt.
(4) D-Xylulose 5-phosphate <=> D-Ribulose 5-phosphate. D-Ribulose 5-phosphate <=> D-Xylulose 5-phosphate (R01529, EC 5.1.3.1). Catalysed by ribulose-phosphate 3-epimerase: rpe (BSY238_2665).
(5) D-Ribulose 5-phosphate <=> D-Ribose 5-phosphate. D-Ribose 5-phosphate <=> D-Ribulose 5-phosphate (R01056, EC 5.3.1.6). Catalysed by ribose 5-phosphate isomerase A: rpiA (BSY238_2491).

Pentose phosphate pathway (Pentose phosphate cycle) (module M00004, partly present)
(1) beta-D-Glucose 6-phosphate => D-Glucono-1,5-lactone 6-phosphate. Reaction R02736 or R10907. No gene is listed for this step.
(2) D-Glucono-1,5-lactone 6-phosphate => 6-Phospho-D-gluconate. Reaction R02035. No gene is listed for this step.
(3) 6-Phospho-D-gluconate => D-Ribulose 5-phosphate. Reaction R01528 or R10221. No gene is listed for this step.
(4) D-Ribulose 5-phosphate <=> D-Xylulose 5-phosphate. Reaction R01529 (rpe), as in step 4 of module M00007.
(5) From the product of step 3: D-Ribulose 5-phosphate <=> D-Ribose 5-phosphate. Reaction R01056 (rpiA), as in step 5 of module M00007.
(6) D-Ribose 5-phosphate + D-Xylulose 5-phosphate <=> Sedoheptulose 7-phosphate + D-Glyceraldehyde 3-phosphate. Reaction R01641 (tkt), as in step 3 of module M00007.
(7) Sedoheptulose 7-phosphate + D-Glyceraldehyde 3-phosphate <=> D-Erythrose 4-phosphate + D-Fructose 6-phosphate. Reaction R08575 (BSY238_386), as in step 2 of module M00007.
(8) D-Erythrose 4-phosphate + D-Xylulose 5-phosphate <=> D-Fructose 6-phosphate + D-Glyceraldehyde 3-phosphate. Reaction R01067 (tkt), as in step 1 of module M00007.
(9) D-Fructose 6-phosphate <=> alpha-D-Glucose 6-phosphate. alpha-D-Glucose 6-phosphate <=> D-Fructose 6-phosphate (R13199, EC 5.3.1.9). Catalysed by glucose-6-phosphate isomerase: BSY238_506.
(10) alpha-D-Glucose 6-phosphate <=> beta-D-Glucose 6-phosphate (R02739, EC 5.3.1.9). Catalysed by glucose-6-phosphate isomerase: BSY238_506.

Formaldehyde assimilation, ribulose monophosphate pathway (module M00345, partly present)
(1) D-Ribulose 5-phosphate + Formaldehyde <=> D-arabino-Hex-3-ulose 6-phosphate. Reaction R05338. No gene is listed for this step.
(2) D-arabino-Hex-3-ulose 6-phosphate <=> D-Fructose 6-phosphate. Reaction R05339. No gene is listed for this step.
(3) D-Fructose 6-phosphate => D-Fructose 1,6-bisphosphate. ATP + D-Fructose 6-phosphate <=> ADP + D-Fructose 1,6-bisphosphate (R00756, EC 2.7.1.11). Catalysed by ATP-dependent phosphofructokinase / diphosphate-dependent phosphofructokinase: BSY238_3348.
(4) D-Fructose 1,6-bisphosphate <=> D-Glyceraldehyde 3-phosphate. D-Fructose 1,6-bisphosphate <=> Glycerone phosphate + D-Glyceraldehyde 3-phosphate (R01068, EC 4.1.2.13). Catalysed by fructose-bisphosphate aldolase, class II: fba (BSY238_1265).

Further reactions
D-Ribose 5-phosphate <=> 5-Phospho-alpha-D-ribose 1-diphosphate. ATP + D-Ribose 5-phosphate <=> AMP + 5-Phospho-alpha-D-ribose 1-diphosphate (R01049, EC 2.7.6.1). Catalysed by ribose-phosphate pyrophosphokinase: prs (BSY238_2721).
D-Glyceraldehyde => D-Glycerate. D-Glyceraldehyde + H2O + Oxidized ferredoxin <=> D-Glycerate + H+ + Reduced ferredoxin (R08571, EC 1.2.7.5). Catalysed by aldehyde:ferredoxin oxidoreductase: BSY238_618.
D-Xylulose 5-phosphate => D-Glyceraldehyde 3-phosphate. D-Xylulose 5-phosphate + Orthophosphate <=> Acetyl phosphate + D-Glyceraldehyde 3-phosphate + H2O (R01621, EC 4.1.2.9). Catalysed by xylulose-5-phosphate/fructose-6-phosphate phosphoketolase: BSY238_384.
D-Fructose 6-phosphate <=> D-Fructose 1,6-bisphosphate. Diphosphate + D-Fructose 6-phosphate <=> Orthophosphate + D-Fructose 1,6-bisphosphate (R00764, EC 2.7.1.90). Catalysed by ATP-dependent phosphofructokinase / diphosphate-dependent phosphofructokinase: BSY238_3348.
D-Fructose 1,6-bisphosphate => D-Fructose 6-phosphate. D-Fructose 1,6-bisphosphate + H2O <=> D-Fructose 6-phosphate + Orthophosphate (R00762, EC 3.1.3.11). Catalysed by fructose-1,6-bisphosphatase I / sedoheptulose-1,7-bisphosphatase: BSY238_1259, BSY238_1876; fructose-1,6-bisphosphatase I: BSY238_357.
alpha-D-Glucose 6-phosphate <=> beta-D-Fructose 6-phosphate (R02740, EC 5.3.1.9). Catalysed by glucose-6-phosphate isomerase: BSY238_506.
D-Glycerate => 2-Phospho-D-glycerate. D-Glycerate + ATP <=> 2-Phospho-D-glycerate + ADP (R08572, EC 2.7.1.165). Catalysed by glycerate 2-kinase: BSY238_2867.
alpha-D-Ribose 1-phosphate <=> D-Ribose 5-phosphate (R01057, EC 5.4.2.2). Catalysed by phosphomannomutase / phosphoglucomutase: BSY238_3277.

Modules complete in this genome
PRPP biosynthesis, ribose-5P => PRPP (M00005)
Pentose phosphate pathway, non-oxidative phase, fructose-6P => ribose-5P (M00007)
